Organism: Chitinophaga flava. Proteins placed by automatic annotation (unreviewed entries).

Sub-pathway: lipid IV(A) from (3R)-3-hydroxytetradecanoyl-[acyl-carrier-protein] and UDP-N-acetyl-alpha-D-glucosamine
Step 2 of 6: UDP-3-O-acyl-N-acetylglucosamine deacetylase (EC 3.5.1.108); 3-hydroxyacyl-[acyl-carrier-protein] dehydratase (EC 4.2.1.59). Genes: fabZ (DF182_15985, A0A365Y6S2)
  a UDP-3-O-[(3R)-3-hydroxyacyl]-N-acetyl-alpha-D-glucosamine + H2O = a UDP-3-O-[(3R)-3-hydroxyacyl]-alpha-D-glucosamine + acetate [RHEA:67816]
  a (3R)-hydroxyacyl-[ACP] = a (2E)-enoyl-[ACP] + H2O [RHEA:13097]
Step 6 of 6: tetraacyldisaccharide 4'-kinase (EC 2.7.1.130). Genes: lpxK (DF182_31435, A0A365XRG0)
  a lipid A disaccharide + ATP = a lipid IVA + ADP + H(+) [RHEA:67840]

Pathway: lipid IV(A) biosynthesis (glycolipid biosynthesis) in Chitinophaga flava.
